16S rRNA modification in Parasedimentitalea marina W43

Genome GCF_004006175.1 (Alphaproteobacteria); 12 of 16 orthologous groups present.

- RsmA, 16S rRNA A1518 and A1519 N6-dimethyltransferase RsmA/KsgA/DIM1 (COG0030; EC 2.1.1.182): EBB79_RS01795 (WP_127747192.1, 233 aa)
  adenosine(1518)/adenosine(1519) in 16S rRNA + 4 S-adenosyl-L-methionine = N(6)-dimethyladenosine(1518)/N(6)-dimethyladenosine(1519) in 16S rRNA + 4 S-adenosyl-L-homocysteine + 4 H(+)
- RsmB, 16S rRNA C967 or C1407 C5-methylase, RsmB/RsmF family (COG0144; EC 2.1.1.176): EBB79_RS10165 (WP_127748784.1, 392 aa), EBB79_RS18995 (WP_127750389.1, 428 aa)
  cytidine(967) in 16S rRNA + S-adenosyl-L-methionine = 5-methylcytidine(967) in 16S rRNA + S-adenosyl-L-homocysteine + H(+)
- RsmC, 16S rRNA G1207 or 23S rRNA G1835 methylase RsmC/RlmG (COG2813; EC 2.1.1.172;EC 2.1.1.174): EBB79_RS17830 (WP_127750177.1, 331 aa)
  guanosine(1207) in 16S rRNA + S-adenosyl-L-methionine = N(2)-methylguanosine(1207) in 16S rRNA + S-adenosyl-L-homocysteine + H(+); guanosine(1835) in 23S rRNA + S-adenosyl-L-methionine = N(2)-methylguanosine(1835) in 23S rRNA + S-adenosyl-L-homocysteine + H(+)
- RsmD, 16S rRNA G966 N2-methylase RsmD (COG0742; EC 2.1.1.171): EBB79_RS18475 (WP_127750299.1, 184 aa)
  guanosine(966) in 16S rRNA + S-adenosyl-L-methionine = N(2)-methylguanosine(966) in 16S rRNA + S-adenosyl-L-homocysteine + H(+)
- RsmE, 16S rRNA U1498 N3-methylase RsmE (COG1385; EC 2.1.1.193): EBB79_RS01835 (WP_127747200.1, 269 aa)
  uridine(1498) in 16S rRNA + S-adenosyl-L-methionine = N(3)-methyluridine(1498) in 16S rRNA + S-adenosyl-L-homocysteine + H(+)
- RsmG, 16S rRNA G527 N7-methylase RsmG (COG0357; EC 2.1.1.170): EBB79_RS20390 (WP_238704959.1, 205 aa)
  guanosine(527) in 16S rRNA + S-adenosyl-L-methionine = N(7)-methylguanosine(527) in 16S rRNA + S-adenosyl-L-homocysteine
- RmsH, 16S rRNA C1402 N4-methylase RsmH (COG0275; EC 2.1.1.199): EBB79_RS06045 (WP_127748064.1, 330 aa)
  cytidine(1402) in 16S rRNA + S-adenosyl-L-methionine = N(4)-methylcytidine(1402) in 16S rRNA + S-adenosyl-L-homocysteine + H(+)
- RsmI, 16S rRNA C1402 (ribose-2'-O) methylase RsmI (COG0313; EC 2.1.1.198): EBB79_RS17505 (WP_127750126.1, 286 aa)
  cytidine(1402) in 16S rRNA + S-adenosyl-L-methionine = 2'-O-methylcytidine(1402) in 16S rRNA + S-adenosyl-L-homocysteine + H(+)
- RimM, 16S rRNA maturation factor RimM (COG0806): EBB79_RS00795 (WP_127747015.1, 167 aa)
- RsuA, 16S rRNA U516 or 23S rRNA U2605 pseudouridylate synthase RsuA (COG1187; EC 5.4.99.19): EBB79_RS09855 (WP_127748729.1, 196 aa), EBB79_RS13895 (WP_127749443.1, 342 aa)
  uridine(516) in 16S rRNA = pseudouridine(516) in 16S rRNA
- YbeY, 16S rRNA maturation RNase YbeY (COG0319): EBB79_RS16735 (WP_127749955.1, 170 aa)
- RlmE, 16S rRNA U1369 methylase RlmE/FtsJ (COG0293): EBB79_RS10590 (WP_127748862.1, 238 aa)
Not found in this genome: IMP4 (COG2136), Nop10 (COG2260), Tsr3 (COG2042), GAR1 (COG3277)
